Organism: Microbulbifer agarilyticus. Proteins placed by automatic annotation (unreviewed entries).

Sub-pathway: menaquinol from 1,4-dihydroxy-2-naphthoate
Step 2 of 2: demethylmenaquinone methyltransferase (EC 2.1.1.163); 2-methoxy-6-polyprenyl-1,4-benzoquinol methylase (EC 2.1.1.201). Genes: ubiE (Mag101_17000, A0A1Q2M9B0)
  a 2-demethylmenaquinol + S-adenosyl-L-methionine = a menaquinol + S-adenosyl-L-homocysteine + H(+) [RHEA:42640]
  a 2-methoxy-6-(all-trans-polyprenyl)benzene-1,4-diol + S-adenosyl-L-methionine = a 5-methoxy-2-methyl-3-(all-trans-polyprenyl)benzene-1,4-diol + S-adenosyl-L-homocysteine + H(+) [RHEA:28286]

Pathway: menaquinone biosynthesis (quinol/quinone metabolism) in Microbulbifer agarilyticus.
